# Protein modification > acetylation > NatA N-terminal acetylase complex

Organism: Daucus carota
Source: MapMan bin assignment (PLAZA 5.0)

Protein modification > acetylation > NatA N-terminal acetylase complex > catalytic component NAA10 (3):
- DCAR_022374
- DCAR_022372
- DCAR_003226

Protein modification > acetylation > NatA N-terminal acetylase complex > auxiliary component NAA15 (2):
DCAR_016229, DCAR_021318

Identifier: 18.2.1
Parent bin: Protein modification > acetylation
Child terms with annotated genes: Protein modification > acetylation > NatA N-terminal acetylase complex > catalytic component NAA10 (3); Protein modification > acetylation > NatA N-terminal acetylase complex > auxiliary component NAA15 (2)
